Propanoate degradation in Gallibacterium salpingitidis

Class: Organic acid metabolism. Proteins placed by automatic annotation (unreviewed entries).

Member: aconitate hydratase (EC 4.2.1.3); 2-methylisocitrate dehydratase (EC 4.2.1.99). Genes: QS62_06060 (A0A1A7NYD8)
  citrate = D-threo-isocitrate [RHEA:10336]
  (2S,3R)-3-hydroxybutane-1,2,3-tricarboxylate = 2-methyl-cis-aconitate + H2O [RHEA:17941]
